Organism: Magnolia biondii
Source: MapMan bin assignment (PLAZA 5.0)

Genes assigned to this bin (1):
- MBI13_g41749_MAGBIO

MapMan bin: Photosynthesis > photophosphorylation > cytochrome b6/f complex > assembly > assembly factor (DAC)
Identifier: 1.1.2.9.6
Parent bin: Photosynthesis > photophosphorylation > cytochrome b6/f complex > assembly
